Cell cycle organisation > mitosis and meiosis > meiotic recombination > meiotic crossover > class I interference-sensitive crossover pathway > accessory protein (SPO22/ZIP4)
Petunia axillaris, MapMan bin assignment (PLAZA 5.0)

Identifier: 13.3.5.5.1.5
Parent bin: Cell cycle organisation > mitosis and meiosis > meiotic recombination > meiotic crossover > class I interference-sensitive crossover pathway

Genes assigned to this bin (1):
- Peaxi162Scf02239g00020
